Lipoprotein biosynthesis (signal peptide cleavage) in Cedecea neteri

Class: Protein modification. Proteins placed by automatic annotation (unreviewed entries).

Other members. Genes: lspA (JT31_09055, A0A089Q0M7)
